Organism: Candidatus Tokpelaia hoelldobleri. Proteins placed by automatic annotation (unreviewed entries).

Sub-pathway: heme O from protoheme
Step 1 of 1: heme o synthase (EC 2.5.1.141). Genes: ctaB (BHV28_14120, A0A1U9JW41)
  heme b + (2E,6E)-farnesyl diphosphate + H2O = Fe(II)-heme o + diphosphate [RHEA:28070]

Pathway: heme O biosynthesis (porphyrin-containing compound metabolism) in Candidatus Tokpelaia hoelldobleri.
